Ubiquinone biosynthesis in Rheinheimera nanhaiensis E407-8

Class: Cofactor biosynthesis. Proteins placed by automatic annotation (unreviewed entries).

Member: chorismate lyase (EC 4.1.3.40). Genes: ubiC (RNAN_0120, I1DSX9)
  chorismate = 4-hydroxybenzoate + pyruvate [RHEA:16505]
Member: 4-hydroxybenzoate polyprenyltransferase (EC 2.5.1.39). Genes: ubiA (RNAN_0121, I1DSY0)
  all-trans-octaprenyl diphosphate + 4-hydroxybenzoate = 4-hydroxy-3-(all-trans-octaprenyl)benzoate + diphosphate [RHEA:27782]
Member: 2-methoxy-6-polyprenyl-1,4-benzoquinol methylase (EC 2.1.1.201); demethylmenaquinone methyltransferase (EC 2.1.1.163). Genes: ubiE (RNAN_2756, I1E0C2)
  a 2-methoxy-6-(all-trans-polyprenyl)benzene-1,4-diol + S-adenosyl-L-methionine = a 5-methoxy-2-methyl-3-(all-trans-polyprenyl)benzene-1,4-diol + S-adenosyl-L-homocysteine + H(+) [RHEA:28286]
  a 2-demethylmenaquinol + S-adenosyl-L-methionine = a menaquinol + S-adenosyl-L-homocysteine + H(+) [RHEA:42640]
Member: 4-hydroxy-3-polyprenylbenzoate decarboxylase (EC 4.1.1.98). Genes: ubiD (RNAN_3458, I1E2A6)
  a 4-hydroxy-3-(all-trans-polyprenyl)benzoate + H(+) = a 2-(all-trans-polyprenyl)phenol + CO2 [RHEA:41680]
Member: 3-demethylubiquinol 3-O-methyltransferase (EC 2.1.1.64); 2-polyprenyl-6-hydroxyphenol methylase (EC 2.1.1.222). Genes: ubiG (RNAN_2199, I1DYS9)
  a 3-demethylubiquinol + S-adenosyl-L-methionine = a ubiquinol + S-adenosyl-L-homocysteine + H(+) [RHEA:44380]
  a 3-(all-trans-polyprenyl)benzene-1,2-diol + S-adenosyl-L-methionine = a 2-methoxy-6-(all-trans-polyprenyl)phenol + S-adenosyl-L-homocysteine + H(+) [RHEA:31411]
Other members. Genes: ubiT (RNAN_0934, I1DV85), ubiU (RNAN_0935, I1DV86), ubiV (RNAN_0936, I1DV87), ubiF (RNAN_1678, I1DXB3), ubiB (RNAN_2754, I1E0C0), ubiJ (RNAN_2755, I1E0C1), ubiK (RNAN_3654, I1E2V0), visC (RNAN_3686, I1E2Y2), ubiH (RNAN_3687, I1E2Y3)
